A KEGG organism pathway
Organism: Streptomyces antimycoticus (Prokaryotes > Bacteria > Actinomycetota > Streptomyces)
The steps and any description are KEGG's general ones. This genome's genes are matched to them by orthology.
Only part of this genome's gene assignments is listed here.

Genes
  QR300_11285: exodeoxyribonuclease III [K01142; EC 3.1.11.2]
  QR300_17685: exodeoxyribonuclease III [K01142; EC 3.1.11.2]
  QR300_03895: sugar phosphate isomerase/epimerase family protein [K01151; EC 3.1.21.2]
  QR300_31335: deoxyribonuclease IV [K01151; EC 3.1.21.2]
  QR300_16180: DNA-3-methyladenine glycosylase I [K01246; EC 3.2.2.20]
  QR300_17335: DNA-3-methyladenine glycosylase 2 family protein [K01247; EC 3.2.2.21]
  ligA (QR300_14105): NAD-dependent DNA ligase LigA [K01972; EC 6.5.1.2]
  polA (QR300_31980): DNA polymerase I [K02335; EC 2.7.7.7]
  QR300_19905: A\/G-specific adenine glycosylase [K03575; EC 3.2.2.31]
  QR300_36385: uracil-DNA glycosylase [K03648; EC 3.2.2.27]
  ung (QR300_37785): uracil-DNA glycosylase [K03648; EC 3.2.2.27]
  mug (QR300_06965): G\/U mismatch-specific DNA glycosylase [K03649; EC 3.2.2.28]
  QR300_32955: DNA-3-methyladenine glycosylase [K03652; EC 3.2.2.21]
  QR300_12960: DNA-formamidopyrimidine glycosylase family protein [K05522; EC 3.2.2.-, 4.2.99.18]
  QR300_28230: DNA-formamidopyrimidine glycosylase family protein [K05522; EC 3.2.2.-, 4.2.99.18]
  QR300_05290: DNA-formamidopyrimidine glycosylase family protein [K10563; EC 3.2.2.23, 4.2.99.18]
  QR300_05425: DNA-formamidopyrimidine glycosylase family protein [K10563; EC 3.2.2.23, 4.2.99.18]
  mutM (QR300_13715): bifunctional DNA-formamidopyrimidine glycosylase\/DNA-(apurinic or apyrimidinic site) lyase [K10563; EC 3.2.2.23, 4.2.99.18]
  nth (QR300_23065): endonuclease III [K10773; EC 3.2.2.-, 4.2.99.18]
  QR300_11125: DNA-3-methyladenine glycosylase 2 family protein [K13529; EC 3.2.2.21]
  QR300_40520: AlkA N-terminal domain-containing protein [K13529; EC 3.2.2.21]
  QR300_05125: uracil-DNA glycosylase [K21929; EC 3.2.2.27]
  QR300_19525: UdgX family uracil-DNA binding protein [K21929; EC 3.2.2.27]

This pathway is Base excision repair - Streptomyces antimycoticus.
KEGG pathway sant03410
Class: Genetic Information Processing > Replication and repair

Base excision repair (BER) is the predominant DNA damage repair pathway for the processing of small base lesions, derived from oxidation and alkylation damages. BER is normally defined as DNA repair initiated by lesion-specific DNA glycosylases and completed by either of the two sub-pathways: short-patch BER where only one nucleotide is replaced and long-patch BER where 2-13 nucleotides are replaced. Each sub-pathway of BER relies on the formation of protein complexes that assemble at the site of the DNA lesion and facilitate repair in a coordinated fashion. This process of complex formation appears to provide an increase in specificity and efficiency to the BER pathway, thereby facilitating the maintenance of genome integrity by preventing the accumulation of highly toxic repair intermediates.
